Organism: Marchantia polymorpha
Source: MapMan bin assignment (PLAZA 5.0)

Genes assigned to this bin (1):
- Mapoly0143s0030

MapMan bin: Protein homeostasis > ubiquitin-proteasome system > ubiquitin-fold protein conjugation > Cullin-based ubiquitylation complexes > CUL4-DDB1 E3 ubiquitin ligase complexes > substrate adaptor activities > COP1-SPA substrate adaptor subcomplex > component COP1
Identifier: 19.2.2.8.3.4.4.1
Parent bin: Protein homeostasis > ubiquitin-proteasome system > ubiquitin-fold protein conjugation > Cullin-based ubiquitylation complexes > CUL4-DDB1 E3 ubiquitin ligase complexes > substrate adaptor activities > COP1-SPA substrate adaptor subcomplex
